Organism: Glycine max
Source: MapMan bin assignment (PLAZA 5.0)

Genes assigned to this bin (1):
- LOC100799681 (DNA repair protein XRCC3 homolog)

MapMan bin: Cell cycle organisation > mitosis and meiosis > meiotic recombination > DNA strand exchange > RAD51c-XRCC3 accessory DSB repair heterodimer > component XRCC3
Identifier: 13.3.5.4.3.2
Parent bin: Cell cycle organisation > mitosis and meiosis > meiotic recombination > DNA strand exchange > RAD51c-XRCC3 accessory DSB repair heterodimer
